Sulfate activation for sulfonation

Organism: Triticum spelta subsp. spelta
Source: Plant Reactome R-TSP-1119529; GO: 3'-phosphoadenosine 5'-phosphosulfate biosynthetic process (GO:0050428)

Inferred computationally, by protein orthology, from the curated rice pathway; names of forms and residue numbers follow that pathway's proteins.

Part of: Inorganic nutrients metabolism

Steps:

1. sulfate+ATP->diphosphate+adenosine 5'-phosphosulfate
Inputs: ATP + SO4(2-)
Outputs: APS + diphosphate
Takes place in: plastid stroma
Catalysed by: sulfate adenylyltransferase, sulfate adenylyltransferase (ATP) activity (EC 2.7.7.4)
Where:
  SO4(2-) = sulfate
  APS = 5'-adenylyl sulfate(2-)
  sulfate adenylyltransferase = any of Homologues of sulfate adenylyltransferase (LOC_OS03G53230.1), Homologues of sulfate adenylyltransferase (LOC_OS04G02050.1)
  Homologues of sulfate adenylyltransferase (LOC_OS03G53230.1) = any of TraesTSP5D01G425900, TraesTSP5B01G422200, TraesTSP5A01G403600
  Homologues of sulfate adenylyltransferase (LOC_OS04G02050.1) = any of TraesTSP2D01G037700, TraesTSP2A01G036200, TraesTSP2B01G048700

Members (6): TraesTSP2A01G036200, TraesTSP2B01G048700, TraesTSP2D01G037700, TraesTSP5A01G403600, TraesTSP5B01G422200, TraesTSP5D01G425900